MapMan bin: Cell wall organisation > pectin > homogalacturonan > biosynthesis > GAUT1:GAUT7 galacturonosyltransferase heterodimer > component GAUT1
Species: Secale cereale
Database: MapMan bin assignment (PLAZA 5.0)
Identifier: 21.3.1.1.1.1
Parent bin: Cell wall organisation > pectin > homogalacturonan > biosynthesis > GAUT1:GAUT7 galacturonosyltransferase heterodimer

Genes assigned to this bin (2):
- GWHGASIY018197
- GWHGASIY027432
